Transport, extracellular in Lactobacillus bombicola R 53102
Subsystem of EMBL GEMs Lactobacillus bombicola R 53102, a genome-scale metabolic model of Lactobacillus bombicola R 53102. It holds 33 reactions and 11 genes.
The model file names no subsystems; reactions are grouped by the subsystem or pathway that their identifiers have in BiGG, VMH, KEGG or MetaCyc, so a group may be only a fragment of its pathway.

reaction | equation | compartment | EC | gene rule | PMID
ACALDt: Acetaldehyde reversible transport | Acetaldehyde [extracellular space] <-> Acetaldehyde [cytosol] | several | - | none (spontaneous) | -
AKGMAL: Alpha ketoglutaratemalate transporter | 2-Oxoglutarate [cytosol] + L-Malate [extracellular space] <-> L-Malate [cytosol] + 2-Oxoglutarate [extracellular space] | several | - | WP_090092078.1 | -
ARGt2r: L arganine reversible transport via proton symport | L-Arginine [extracellular space] + H+ [extracellular space] -> L-Arginine [cytosol] + H+ [cytosol] | several | - | WP_090092955.1 | -
BUTt2r: Butyrate transport via proton symport, reversible | Butyrate (n-C4:0) [extracellular space] + H+ [extracellular space] <-> Butyrate (n-C4:0) [cytosol] + H+ [cytosol] | several | - | - | -
BZt: Benzoate transport (diffusion) | Benzoate [extracellular space] <-> Benzoate [cytosol] | several | - | none (spontaneous) | -
CHLt2: Choline transport via proton symport | Choline [extracellular space] + H+ [extracellular space] <-> Choline [cytosol] + H+ [cytosol] | several | - | - | -
CO2t: CO2 transporter via diffusion | CO2 [extracellular space] <-> CO2 [cytosol] | several | - | none (spontaneous) | -
CRNt7: Carnitine/butyrobetaine antiporter | Gamma-butyrobetaine [cytosol] + L-Carnitine [extracellular space] -> L-Carnitine [cytosol] + Gamma-butyrobetaine [extracellular space] | several | - | - | -
CYTDt4: Cytidine transport in via sodium symport | Cytidine [extracellular space] + Sodium [extracellular space] -> Cytidine [cytosol] + Sodium [cytosol] | several | - | WP_090093442.1 | -
DCYTt2: Deoxycytidine transport in via proton symport | Deoxycytidine [extracellular space] + H+ [extracellular space] -> Deoxycytidine [cytosol] + H+ [cytosol] | several | - | WP_090093442.1 | -
DRIBabc: Deoxyribose transport via ABC system | ATP [cytosol] + H2O [cytosol] + Deoxyribose [extracellular space] -> ADP [cytosol] + H+ [cytosol] + Phosphate [cytosol] + Deoxyribose [cytosol] | several | - | - | -
FUMt2_3: Fumarate transport via proton symport (3 H) | Fumarate [extracellular space] + 3 H+ [extracellular space] -> Fumarate [cytosol] + 3 H+ [cytosol] | several | - | WP_090093159.1 | -
GLYALDt: Glyceraldehyde facilitated diffusion | D-Glyceraldehyde [extracellular space] <-> D-Glyceraldehyde [cytosol] | several | - | WP_090092788.1 | -
GLYCt: Glycerol transport via channel | Glycerol [cytosol] <-> Glycerol [extracellular space] | several | - | WP_090092788.1 | -
GLYt2r: Glycine reversible transport via proton symport | Glycine [extracellular space] + H+ [extracellular space] <-> Glycine [cytosol] + H+ [cytosol] | several | - | WP_090093521.1 | -
GUAt2r: Guanine reversible transport via proton symport | Guanine [extracellular space] + H+ [extracellular space] -> Guanine [cytosol] + H+ [cytosol] | several | - | WP_090093327.1 | -
H2Ot: H2O transport via diffusion | H2O [extracellular space] <-> H2O [cytosol] | several | - | none (spontaneous) | -
H2St | Hydrogen sulfide [extracellular space] <-> Hydrogen sulfide [cytosol] | several | - | none (spontaneous) | -
HXANt2r: Hypoxanthine reversible transport via proton symport | H+ [extracellular space] + Hypoxanthine [extracellular space] -> H+ [cytosol] + Hypoxanthine [cytosol] | several | - | WP_090093327.1 | -
Kt2r: Potassium reversible transport  via proton symport | H+ [extracellular space] + Potassium [extracellular space] -> H+ [cytosol] + Potassium [cytosol] | several | - | WP_090092568.1 | -
LCTSt: Lactose transport via proton symport | H+ [extracellular space] + Lactose [extracellular space] <-> H+ [cytosol] + Lactose [cytosol] | several | - | WP_090092221.1 | -
L_LACt2r: L lactate reversible transport via proton symport | H+ [extracellular space] + L-Lactate [extracellular space] <-> H+ [cytosol] + L-Lactate [cytosol] | several | - | WP_090091796.1 | -
NH4t: Ammonia reversible transport | Ammonium [extracellular space] <-> Ammonium [cytosol] | several | - | none (spontaneous) | -
NMNP: NMN permease | NMN [extracellular space] -> NMN [cytosol] | several | - | - | -
O2t: O2 transport  diffusion | O2 [extracellular space] <-> O2 [cytosol] | several | - | none (spontaneous) | -
PNTOt2: Pantothenate reversible transport via proton symport | H+ [extracellular space] + (R)-Pantothenate [extracellular space] <-> H+ [cytosol] + (R)-Pantothenate [cytosol] | several | - | - | -
PTRCORNt7: Putrescine/ornithine antiporter | Ornithine [cytosol] + Putrescine [extracellular space] <-> Putrescine [cytosol] + Ornithine [extracellular space] | several | - | WP_090092388.1 | -
PYRt2: Pyruvate transport in via proton symport | H+ [extracellular space] + Pyruvate [extracellular space] <-> H+ [cytosol] + Pyruvate [cytosol] | several | - | WP_090091796.1 | -
THMDt4: Thymidine transport in via sodium symport | Sodium [extracellular space] + Thymidine [extracellular space] -> Sodium [cytosol] + Thymidine [cytosol] | several | - | WP_090093442.1 | -
THMt2: Thiamine transport in via proton symport | H+ [extracellular space] + Thiamin [extracellular space] -> H+ [cytosol] + Thiamin [cytosol] | several | - | - | -
UREAt: Urea transport via facilitate diffusion | Urea [extracellular space] <-> Urea [cytosol] | several | - | WP_090092788.1 | -
URIt2: Uridine transport in via proton symport | H+ [extracellular space] + Uridine [extracellular space] -> H+ [cytosol] + Uridine [cytosol] | several | - | WP_090093442.1 | -
URIt4: Uridine transport in via sodium symport | Sodium [extracellular space] + Uridine [extracellular space] -> Sodium [cytosol] + Uridine [cytosol] | several | - | WP_090093442.1 | -